GDP-L-galactose biosynthesis

Organism: Zea mays B97
Source: MaizeGDB_E2P2_B97 E2P2 pathway table (computationally predicted pathway/genome database)
The source copy stores no step order; order and directions below are inferred from shared metabolites.

Identifier: PWY-5115
Pathway class: GDP-sugar Biosynthesis
Linked pathways: GDP-α-D-mannose -> GDP-mannose biosynthesis; GDP-β-L-galactose -> L-ascorbate biosynthesis I (L-galactose pathway)
Evidence in the reference record: computational

Summary (from the reference record of this pathway):
General Information: GDP-L-galactose is a nucleotide-sugar that is used as biosynthetic precursor of L-galactosyl residues in polysaccharides and oligosaccharides in plants [PMID 15134748, 14991405]. The L-galactosyl residues of cell wall polysaccharides, as well as those of glycoproteins only represent relatively minor components of those compounds, which helps explain the relative scarcity of information available concerning their biosynthesis. Importantly, GDP-L-galactose is also used in L-ascorbate biosynthesis I (L-galactose pathway) in plants. Enzymatic steps: The key enzyme for the conversion of GDP-D-mannose to GDP-L-galactose is the bifunctional GDP-D-mannose 3",5"-epimerase (GME) which catalyzes the reversible, dual epimerization of GDP-D-mannose into both GDP-L-galactose and GDP-L-gulose [PMID 12954627, 16413588].

Reactions in order:
1. GDP-β-L-gulose <=> GDP-α-D-mannose (EC 5.1.3; RXN-7771)
   no enzyme is linked to this step in the database
2. GDP-α-D-mannose <=> GDP-β-L-galactose (EC 5.1.3.18; RXN-1882)
   enzyme: GDP-mannose 3,5-epimerase, encoded by Zm00018ab050610, Zm00018ab173420

Genes (2): Zm00018ab050610, Zm00018ab173420
